MapMan bin: Lipid metabolism > glycerolipid biosynthesis > phosphatidylethanolamine > extramitochondrial phosphatidylserine decarboxylation pathway > phosphatidylserine decarboxylase
Species: Oryza alta
Database: MapMan bin assignment (PLAZA 5.0)
Identifier: 5.2.4.2.1
Parent bin: Lipid metabolism > glycerolipid biosynthesis > phosphatidylethanolamine > extramitochondrial phosphatidylserine decarboxylation pathway

Genes assigned to this bin (2):
- GWHGAZTO007045
- GWHGAZTO059372
